Pathway: Novobiocin biosynthesis - Microvirga ossetica
KEGG pathway moc00401
Organism: Microvirga ossetica (Prokaryotes > Bacteria > Alphaproteobacteria > Microvirga)
Derived from the reference map by orthology, which does not show that the pathway is active here.
Class: Metabolism > Biosynthesis of other secondary metabolites

Reactions
L-Tyrosine <=> 3-(4-Hydroxyphenyl)pyruvate. L-Tyrosine + 2-Oxoglutarate <=> 3-(4-Hydroxyphenyl)pyruvate + L-Glutamate (R00734, EC 2.6.1.1, 2.6.1.57, 2.6.1.9). Catalysed by aspartate aminotransferase: BB934_41795, BB934_18510, BB934_31970; histidinol-phosphate aminotransferase: BB934_14515; aromatic-amino-acid transaminase: BB934_09140.
Prephenate => 3-(4-Hydroxyphenyl)pyruvate. Prephenate + NAD+ <=> 3-(4-Hydroxyphenyl)pyruvate + CO2 + NADH + H+ (R01728, EC 1.3.1.12). Catalysed by cyclohexadieny/prephenate dehydrogenase: BB934_14520.
